Organism: Dokdonella koreensis DS-123. Proteins placed by automatic annotation (unreviewed entries).

Member: UDP-glucose 4-epimerase (EC 5.1.3.2). Genes: I596_1125 (A0A160DSC4)
  UDP-alpha-D-glucose = UDP-alpha-D-galactose [RHEA:22168]

Pathway: galactose metabolism (carbohydrate metabolism) in Dokdonella koreensis DS-123.
